# Polyamine metabolism > polyamine degradation

Organism: Lactuca sativa
Source: MapMan bin assignment (PLAZA 5.0)

Polyamine metabolism > polyamine degradation > copper-containing amine oxidase (CuAO) (3):
Lsat_1_v5_gn_6_89561, Lsat_1_v5_gn_6_90041, Lsat_1_v5_gn_7_76621

Polyamine metabolism > polyamine degradation > FAD-dependent polyamine oxidase activities (5):
Lsat_1_v5_gn_1_105400, Lsat_1_v5_gn_3_36200, Lsat_1_v5_gn_4_136961, Lsat_1_v5_gn_4_26940, Lsat_1_v5_gn_7_37140

Identifier: 8.5
Parent bin: Polyamine metabolism
Child terms with annotated genes: Polyamine metabolism > polyamine degradation > copper-containing amine oxidase (CuAO) (3); Polyamine metabolism > polyamine degradation > FAD-dependent polyamine oxidase activities (5)
